RNA biosynthesis > transcriptional regulation > transcription factor (PHD)
Musa acuminata, MapMan bin assignment (PLAZA 5.0)

Identifier: 15.5.29
Parent bin: RNA biosynthesis > transcriptional regulation

Genes assigned to this bin (6):
Ma08_g09520, Ma03_g19760, Ma08_g23580, Ma06_g12770, Ma10_g11180, Ma03_g22800
